Organism: Salix purpurea
Source: PlantRegMap
Method: promoter motif matches that lie in conserved elements or pass the FunTFBS conservation filter

Targets with a functional binding site (FunTFBS) (18):
SapurV1A.0009s0100, SapurV1A.0010s0490, SapurV1A.0022s0380, SapurV1A.0101s0020, SapurV1A.0113s0370, SapurV1A.0173s0260, SapurV1A.0300s0040, SapurV1A.0523s0090, SapurV1A.0560s0080, SapurV1A.0581s0100, SapurV1A.0659s0120, SapurV1A.0685s0190, SapurV1A.0706s0050, SapurV1A.0885s0100, SapurV1A.0902s0060, SapurV1A.1475s0070, SapurV1A.1504s0020, SapurV1A.3917s0020

Targets with a motif in a conserved element (111):
SapurV1A.0062s0400, SapurV1A.0499s0090, SapurV1A.0251s0150, SapurV1A.0058s0030, SapurV1A.0332s0210, SapurV1A.0008s1040, SapurV1A.1403s0020, SapurV1A.0442s0250, SapurV1A.0371s0040, SapurV1A.0923s0070, SapurV1A.0034s0470, SapurV1A.0120s0430, SapurV1A.1225s0020, SapurV1A.0511s0130, SapurV1A.0176s0050, SapurV1A.0267s0380, SapurV1A.0786s0070, SapurV1A.0359s0350, SapurV1A.0015s0030, SapurV1A.3971s0010, SapurV1A.0018s0670, SapurV1A.0200s0160, SapurV1A.0108s0150, SapurV1A.0955s0060, SapurV1A.0456s0120,
SapurV1A.2199s0040, SapurV1A.1090s0050, SapurV1A.0412s0160, SapurV1A.0452s0140, SapurV1A.0667s0100, SapurV1A.0181s0160, SapurV1A.0129s0430, SapurV1A.0044s0080, SapurV1A.0177s0360, SapurV1A.0130s0200, SapurV1A.0094s0160, SapurV1A.0330s0220, SapurV1A.0007s1120, SapurV1A.0731s0040, SapurV1A.0310s0160, SapurV1A.2618s0010, SapurV1A.0153s0340, SapurV1A.3552s0010, SapurV1A.0577s0140, SapurV1A.0772s0160, SapurV1A.0808s0110, SapurV1A.1850s0040, SapurV1A.0577s0110, SapurV1A.0472s0050, SapurV1A.0728s0180,
SapurV1A.1878s0050, SapurV1A.1210s0080, SapurV1A.1565s0010, SapurV1A.1935s0030, SapurV1A.0180s0340, SapurV1A.0429s0200, SapurV1A.1200s0040, SapurV1A.3163s0010, SapurV1A.0033s0690, SapurV1A.0096s0460, SapurV1A.1016s0040, SapurV1A.0815s0050, SapurV1A.1227s0020, SapurV1A.0727s0120, SapurV1A.1374s0060, SapurV1A.0086s0630, SapurV1A.1377s0040, SapurV1A.0614s0130, SapurV1A.0163s0170, SapurV1A.0633s0210, SapurV1A.0322s0240, SapurV1A.0001s2370, SapurV1A.0020s0560, SapurV1A.0129s0280, SapurV1A.0574s0020,
SapurV1A.2187s0050, SapurV1A.0653s0040, SapurV1A.0294s0190, SapurV1A.0295s0410, SapurV1A.0123s0490, SapurV1A.0639s0010, SapurV1A.0262s0080, SapurV1A.0095s0280, SapurV1A.0592s0170, SapurV1A.0250s0230, SapurV1A.0498s0080, SapurV1A.0276s0230, SapurV1A.0196s0010, SapurV1A.0667s0130, SapurV1A.0376s0260, SapurV1A.0150s0070, SapurV1A.1457s0040, SapurV1A.1257s0050, SapurV1A.1729s0020, SapurV1A.0296s0230, SapurV1A.0048s0390, SapurV1A.0794s0120, SapurV1A.0013s0550, SapurV1A.0985s0110, SapurV1A.0183s0170,
SapurV1A.1030s0130, SapurV1A.0124s0260, SapurV1A.0009s1350, SapurV1A.0400s0200, SapurV1A.0079s0100, SapurV1A.0661s0090, SapurV1A.0180s0360, SapurV1A.0048s0110, SapurV1A.0171s0470, SapurV1A.0051s0110, SapurV1A.0294s0140

Regulon: SapurV1A.0525s0060 targets
